Organism: Aphanothece hegewaldii CCALA 016. Proteins placed by automatic annotation (unreviewed entries).

Member: preQ1 synthase (EC 1.7.1.13). Genes: queF (C7H19_18560, A0A2T1LU86)
  7-aminomethyl-7-carbaguanine + 2 NADP(+) = 7-cyano-7-carbaguanine + 2 NADPH + 3 H(+) [RHEA:13409]
Member: tRNA-guanosine(34) preQ1 transglycosylase (EC 2.4.2.29). Genes: tgt (C7H19_11445, A0A2T1LY96)
  7-aminomethyl-7-carbaguanine + guanosine(34) in tRNA = 7-aminomethyl-7-carbaguanosine(34) in tRNA + guanine [RHEA:24104]
Member: S-adenosylmethionine:tRNA ribosyltransferase-isomerase (EC 2.4.99.17). Genes: queA (C7H19_20680, A0A2T1LST1)
  7-aminomethyl-7-carbaguanosine(34) in tRNA + S-adenosyl-L-methionine = epoxyqueuosine(34) in tRNA + adenine + L-methionine + 2 H(+) [RHEA:32155]
Member: epoxyqueuosine reductase (EC 1.17.99.6). Genes: queG (C7H19_11570, A0A2T1LXH0)
  epoxyqueuosine(34) in tRNA + AH2 = queuosine(34) in tRNA + A + H2O [RHEA:32159]

Pathway: tRNA-queuosine biosynthesis (trna modification) in Aphanothece hegewaldii CCALA 016.
